DUMP biosynthesis in Anopheles sinensis

Class: Pyrimidine metabolism. Proteins placed by automatic annotation (unreviewed entries).

Sub-pathway: dUMP from dCTP (dUTP route)
Step 2 of 2: dUTP diphosphatase (EC 3.6.1.23). Genes: ASIC017392 (A0A084WGD5)
  dUTP + H2O = dUMP + diphosphate + H(+) [RHEA:10248]
